Organism: Sphingomonas rhizophila. Proteins placed by automatic annotation (unreviewed entries).

Sub-pathway: AMP from ADP
Step 1 of 1: adenylate kinase (EC 2.7.4.3). Genes: adk (H9L12_08465, A0A7G9S938)
  AMP + ATP = 2 ADP [RHEA:12973]

Sub-pathway: AMP from adenine
Step 1 of 1: adenine phosphoribosyltransferase (EC 2.4.2.7). Genes: apt (H9L12_06490, A0A7G9S888)
  AMP + diphosphate = 5-phospho-alpha-D-ribose 1-diphosphate + adenine [RHEA:16609]

Pathway: AMP biosynthesis via salvage pathway (purine metabolism) in Sphingomonas rhizophila.
